alpha-Linolenic acid metabolism - Pectobacterium cacticida
KEGG pathway pcac00592
Organism: Pectobacterium cacticida (Prokaryotes > Bacteria > Enterobacteria > Pectobacterium)
Projected from a reference pathway through KEGG orthologs, so not all of it need apply to this organism.
Class: Metabolism > Lipid metabolism

## Reactions
  Phosphatidylcholine => (9Z,12Z,15Z)-Octadecatrienoic acid. Phosphatidylcholine + H2O <=> 1-Acyl-sn-glycero-3-phosphocholine + (9Z,12Z,15Z)-Octadecatrienoic acid (R07859, EC 3.1.1.4). Catalysed by phospholipase A1/A2: pldA (OI450_02145).
  Phosphatidylcholine => (9Z,12Z,15Z)-Octadecatrienoic acid. Phosphatidylcholine + H2O <=> 2-Acyl-sn-glycero-3-phosphocholine + (9Z,12Z,15Z)-Octadecatrienoic acid (R07860, EC 3.1.1.32). Catalysed by phospholipase A1/A2: pldA.
